Pathway: Galactose metabolism - Bifidobacterium pullorum subsp. gallinarum
KEGG pathway bgx00052
Organism: Bifidobacterium pullorum subsp. gallinarum (Prokaryotes > Bacteria > Actinomycetota > Bifidobacterium)
Derived from the reference map by orthology, which does not show that the pathway is active here.
Class: Metabolism > Carbohydrate metabolism

[Galactose degradation, Leloir pathway, galactose => alpha-D-glucose-1P (module M00632, complete in this genome)]
1. D-Galactose <=> alpha-D-Galactose (R10619, EC 5.1.3.3). Catalysed by aldose 1-epimerase: ESN35_03570.
2. alpha-D-Galactose => alpha-D-Galactose 1-phosphate. ATP + alpha-D-Galactose <=> ADP + alpha-D-Galactose 1-phosphate (R01092, EC 2.7.1.6). Catalysed by galactokinase: galK (ESN35_02250).
3. alpha-D-Galactose 1-phosphate + UDP-glucose <=> UDP-alpha-D-galactose + D-Glucose 1-phosphate. UDP-glucose + alpha-D-Galactose 1-phosphate <=> D-Glucose 1-phosphate + UDP-alpha-D-galactose (R00955, EC 2.7.7.12). Catalysed by UDPglucose--hexose-1-phosphate uridylyltransferase: galT (ESN35_02245), ESN35_08710.
4. UDP-alpha-D-galactose <=> UDP-glucose. UDP-glucose <=> UDP-alpha-D-galactose (R00291, EC 5.1.3.2). Catalysed by UDP-glucose 4-epimerase: galE (ESN35_08545), galE (ESN35_08705).

[Further reactions]
* UDP-alpha-D-galactose <=> UDP-alpha-D-galactofuranose (R00505, EC 5.4.99.9). Catalysed by UDP-galactopyranose mutase: glf (ESN35_09840).
* Lactose => alpha-D-Glucose + D-Galactose. Lactose + H2O <=> alpha-D-Glucose + D-Galactose (R01678, EC 3.2.1.23). Catalysed by beta-galactosidase: ESN35_00905, ESN35_02645.
* alpha-D-Glucose <=> alpha-D-Glucose 6-phosphate. ATP + alpha-D-Glucose <=> ADP + alpha-D-Glucose 6-phosphate (R01786, EC 2.7.1.2). Catalysed by glucokinase: ESN35_03410.
* Galactan => D-Galactose. Galactan + H2O <=> D-Galactose + Galactan (R01105, EC 3.2.1.23). Catalysed by beta-galactosidase: ESN35_00905, ESN35_02645; beta-galactosidase: ESN35_00940, ESN35_01880, ESN35_02140, ESN35_02545, ESN35_08030, ESN35_10250.
* alpha-D-Galactosyl-(1->3)-1D-myo-inositol <=> D-Galactose + myo-Inositol. alpha-D-Galactosyl-(1->3)-1D-myo-inositol + H2O <=> myo-Inositol + D-Galactose (R01194, EC 3.2.1.22). Catalysed by alpha-galactosidase: ESN35_00135, ESN35_00530, ESN35_10075.
* Raffinose => Sucrose. Raffinose + H2O <=> D-Galactose + Sucrose (R01103, EC 3.2.1.22). Catalysed by alpha-galactosidase: ESN35_00135, ESN35_00530, ESN35_10075.
* Sucrose => D-Glucose + D-Fructose. Sucrose + H2O <=> D-Fructose + D-Glucose (R00801, EC 3.2.1.10, 3.2.1.20, 3.2.1.26). Catalysed by oligo-1,6-glucosidase: ESN35_00560; alpha-glucosidase: ESN35_00040, ESN35_10390; beta-fructofuranosidase: ESN35_02420, ESN35_02430, ESN35_02800.
* Raffinose => Melibiose. Raffinose + H2O <=> Melibiose + D-Fructose (R02410, EC 3.2.1.26). Catalysed by beta-fructofuranosidase: ESN35_02420, ESN35_02430, ESN35_02800.
* Melibiose => D-Galactose + D-Glucose. Melibiose + H2O <=> D-Galactose + D-Glucose (R01101, EC 3.2.1.22). Catalysed by alpha-galactosidase: ESN35_00135, ESN35_00530, ESN35_10075.
* Stachyose => D-Galactose + Raffinose. Stachyose + H2O <=> Raffinose + D-Galactose (R03634, EC 3.2.1.22). Catalysed by alpha-galactosidase: ESN35_00135, ESN35_00530, ESN35_10075.
* Stachyose => D-Gal alpha 1->6D-Gal alpha 1->6D-Glucose. Stachyose + H2O <=> D-Gal alpha 1->6D-Gal alpha 1->6D-Glucose + D-Fructose (R03635, EC 3.2.1.26). Catalysed by beta-fructofuranosidase: ESN35_02420, ESN35_02430, ESN35_02800.
* D-Gal alpha 1->6D-Gal alpha 1->6D-Glucose => Melibiose + D-Galactose. D-Gal alpha 1->6D-Gal alpha 1->6D-Glucose + H2O <=> D-Galactose + Melibiose (R05549, EC 3.2.1.22). Catalysed by alpha-galactosidase: ESN35_00135, ESN35_00530, ESN35_10075.
* D-Glucose 1-phosphate <=> UDP-glucose. UTP + D-Glucose 1-phosphate <=> Diphosphate + UDP-glucose (R00289, EC 2.7.7.9). Catalysed by UTP--glucose-1-phosphate uridylyltransferase: ESN35_05505.
* D-Glucose 1-phosphate <=> alpha-D-Glucose 6-phosphate (R00959, EC 5.4.2.2). Catalysed by phosphoglucomutase: ESN35_08765.
* 3-beta-D-Galactosyl-sn-glycerol <=> Glycerol + D-Galactose. 3-beta-D-Galactosyl-sn-glycerol + H2O <=> D-Galactose + Glycerol (R01104, EC 3.2.1.22). Catalysed by alpha-galactosidase: ESN35_00135, ESN35_00530, ESN35_10075.
* Epimelibiose <=> D-Mannose + D-Galactose. Epimelibiose + H2O <=> D-Mannose + D-Galactose (R01329, EC 3.2.1.22). Catalysed by alpha-galactosidase: ESN35_00135, ESN35_00530, ESN35_10075.
* Melibiitol <=> D-Sorbitol + D-Galactose. Melibiitol + H2O <=> D-Sorbitol + D-Galactose (R02926, EC 3.2.1.22). Catalysed by alpha-galactosidase: ESN35_00135, ESN35_00530, ESN35_10075.

[Modules complete in this genome]
* Galactose degradation, Leloir pathway, galactose => alpha-D-glucose-1P (M00632)
* UDP-Gal biosynthesis, Gal => UDP-Gal (M00554)
* UDP-Galf biosynthesis, UDP-Glc => UDP-Galf (M01004)
